A KEGG organism pathway
Organism: Candidatus Pelagibacter sp. IMCC9063 (Prokaryotes > Bacteria > Alphaproteobacteria > Pelagibacter)
Genes are placed on KEGG's reference pathway by orthology. The organism may not use every step.

Reactions:
* L-Tyrosine <=> 3-(4-Hydroxyphenyl)pyruvate. L-Tyrosine + 2-Oxoglutarate <=> 3-(4-Hydroxyphenyl)pyruvate + L-Glutamate (R00734, EC 2.6.1.1, 2.6.1.9). Catalysed by aspartate aminotransferase: SAR11G3_00735, SAR11G3_00999; histidinol-phosphate aminotransferase: SAR11G3_00505.
* 3-Fumarylpyruvate => Pyruvate + Fumarate. 3-Fumarylpyruvate + H2O <=> Fumarate + Pyruvate (R01085, EC 3.7.1.20). Catalysed by fumarylpyruvate hydrolase: SAR11G3_00884.
* 2,4-Dihydroxyhept-2-enedioate => Succinate semialdehyde. Succinate semialdehyde + Pyruvate <=> 2,4-Dihydroxyhept-2-enedioate (R01647, EC 4.1.2.52). Catalysed by 4-hydroxy-2-oxoheptanedioate aldolase: SAR11G3_00282.
* Succinate semialdehyde => Succinate. Succinate semialdehyde + NAD+ + H2O <=> Succinate + NADH + H+ (R00713, EC 1.2.1.16). Catalysed by succinate-semialdehyde dehydrogenase / glutarate-semialdehyde dehydrogenase: SAR11G3_00623.
* Succinate semialdehyde => Succinate. Succinate semialdehyde + NADP+ + H2O <=> Succinate + NADPH + H+ (R00714, EC 1.2.1.16, 1.2.1.79). Catalysed by succinate-semialdehyde dehydrogenase / glutarate-semialdehyde dehydrogenase: SAR11G3_00623.

Name of this pathway: Tyrosine metabolism - Candidatus Pelagibacter sp. IMCC9063
KEGG pathway pel00350
Class: Metabolism > Amino acid metabolism
